Pathway: Sulfur relay system - Eubacterium eligens
KEGG pathway eel04122
Organism: Eubacterium eligens (Prokaryotes > Bacteria > Clostridia > Lachnospira)
Projected from a reference pathway through KEGG orthologs, so not all of it need apply to this organism.
Class: Genetic Information Processing > Folding, sorting and degradation

[Interactions and regulation (reference wiring, genes placed by orthology)]
* EUBELI_01161 [iscS]/EUBELI_01194 [iscS]/EUBELI_20369 [iscS] activates EUBELI_01160 [thiI].

[Genes]
* EUBELI_01161: cysteine desulfurase [K04487; EC 2.8.1.7]
* EUBELI_01194: cysteine desulfurase [K04487; EC 2.8.1.7]
* EUBELI_20369: cysteine desulfurase [K04487; EC 2.8.1.7]
* EUBELI_20368: tRNA (5-methylaminomethyl-2-thiouridylate)-methyltransferase [K00566; EC 2.8.1.13]
* EUBELI_01160: thiamine biosynthesis protein ThiI [K03151; EC 2.8.1.4]
* EUBELI_00475: thiamine biosynthesis ThiG [K03154]
* EUBELI_00642: thiamine biosynthesis ThiS [K03154]
* EUBELI_00645: Hypothetical protein [K21140; EC 3.13.1.6]
